RNA biosynthesis > RNA polymerase II-dependent transcription > transcription elongation > PAF1C transcription initiation and elongation complex > component CDC73/PHP
Arabidopsis thaliana, MapMan bin assignment (PLAZA 5.0)

Identifier: 15.3.5.1.5
Parent bin: RNA biosynthesis > RNA polymerase II-dependent transcription > transcription elongation > PAF1C transcription initiation and elongation complex

Genes assigned to this bin (1):
- PHP (PLANT HOMOLOGOUS TO PARAFIBROMIN)
